Regulation of mitotic cell cycle

Organism: Xenopus tropicalis
Source: Reactome R-XTR-453276

Inferred computationally, by protein orthology, from the curated human pathway; names of forms and residue numbers follow that pathway's proteins.

Parent pathway: Cell Cycle, Mitotic
Sub-pathways:
- APC/C-mediated degradation of cell cycle proteins

Genes (sub-pathways included) (59): XB5905938, anapc1, anapc10, anapc11, anapc15, anapc2, anapc4, anapc5, anapc7, aurka, aurkb, btrc, bub1b, bub3, ccna1, ccna2, ccnb1.2, cdc14a, cdc16, cdc20, cdc23, cdc26, cdc27, cdk1, cdk2, cul1, fbxo5, fzr1, mad2l1, plk1, psma1, psma2, psma3, psma4, psma5, psma6, psma7, psmb1, psmb2, psmc1, psmc2, psmc3, psmc4, psmc5, psmc6, psmd1, psmd11, psmd12, psmd13, psmd14, psmd2, psmd3, psmd6, psmd7, psmd8, rb1, rps27a, uba52, ubc